Pathway: Ribosome - Streptomyces luomodiensis
KEGG pathway sluo03010
Organism: Streptomyces luomodiensis (Prokaryotes > Bacteria > Actinomycetota > Streptomyces)
Derived from the reference map by orthology, which does not show that the pathway is active here.
Class: Genetic Information Processing > Translation

Genes:
PS467_06560: 16S ribosomal RNA [K01977]
PS467_10735: 16S ribosomal RNA [K01977]
PS467_17345: 16S ribosomal RNA [K01977]
PS467_22650: 16S ribosomal RNA [K01977]
PS467_23145: 16S ribosomal RNA [K01977]
PS467_29925: 16S ribosomal RNA [K01977]
PS467_06555: 23S ribosomal RNA [K01980]
PS467_10730: 23S ribosomal RNA [K01980]
PS467_17340: 23S ribosomal RNA [K01980]
PS467_22655: 23S ribosomal RNA [K01980]
PS467_23150: 23S ribosomal RNA [K01980]
PS467_29930: 23S ribosomal RNA [K01980]
rrf (PS467_06550): (GenBank) 5S ribosomal RNA [K01985]
rrf (PS467_10725): (GenBank) 5S ribosomal RNA [K01985]
rrf (PS467_17335): (GenBank) 5S ribosomal RNA [K01985]
rrf (PS467_22660): (GenBank) 5S ribosomal RNA [K01985]
rrf (PS467_23155): (GenBank) 5S ribosomal RNA [K01985]
rrf (PS467_29935): (GenBank) 5S ribosomal RNA [K01985]
rpsA (PS467_11680): (GenBank) 30S ribosomal protein S1 [K02945]
rpsB (PS467_29425): (GenBank) 30S ribosomal protein S2 [K02967]
rpsC (PS467_24050): (GenBank) 30S ribosomal protein S3 [K02982]
rpsD (PS467_24155): (GenBank) 30S ribosomal protein S4 [K02986]
rpsD (PS467_33830): (GenBank) 30S ribosomal protein S4 [K02986]
rpsE (PS467_24105): (GenBank) 30S ribosomal protein S5 [K02988]
rpsF (PS467_21180): (GenBank) 30S ribosomal protein S6 [K02990]
rpsG (PS467_23960): (GenBank) 30S ribosomal protein S7 [K02992]
rpsH (PS467_24090): (GenBank) 30S ribosomal protein S8 [K02994]
rpsI (PS467_24220): (GenBank) 30S ribosomal protein S9 [K02996]
rpsJ (PS467_24015): (GenBank) 30S ribosomal protein S10 [K02946]
rpsK (PS467_24150): (GenBank) 30S ribosomal protein S11 [K02948]
rpsL (PS467_23955): (GenBank) 30S ribosomal protein S12 [K02950]
rpsM (PS467_24145): (GenBank) 30S ribosomal protein S13 [K02952]
rpsN (PS467_06260): (GenBank) 30S ribosomal protein S14 [K02954]
PS467_24085: type Z 30S ribosomal protein S14 [K02954]
rpsO (PS467_29875): (GenBank) 30S ribosomal protein S15 [K02956]
rpsP (PS467_29340): (GenBank) 30S ribosomal protein S16 [K02959]
rpsQ (PS467_24065): (GenBank) 30S ribosomal protein S17 [K02961]
rpsR (PS467_06235): (GenBank) 30S ribosomal protein S18 [K02963]
rpsR (PS467_21170): (GenBank) 30S ribosomal protein S18 [K02963]
rpsS (PS467_24040): (GenBank) 30S ribosomal protein S19 [K02965]
rpsT (PS467_14860): (GenBank) 30S ribosomal protein S20 [K02968]
rplA (PS467_23800): (GenBank) 50S ribosomal protein L1 [K02863]
rplB (PS467_24035): (GenBank) 50S ribosomal protein L2 [K02886]
rplC (PS467_24020): (GenBank) 50S ribosomal protein L3 [K02906]
rplD (PS467_24025): (GenBank) 50S ribosomal protein L4 [K02926]
rplE (PS467_24080): (GenBank) 50S ribosomal protein L5 [K02931]
rplF (PS467_24095): (GenBank) 50S ribosomal protein L6 [K02933]
rplI (PS467_21165): (GenBank) 50S ribosomal protein L9 [K02939]
rplJ (PS467_23810): (GenBank) 50S ribosomal protein L10 [K02864]
rplK (PS467_23795): (GenBank) 50S ribosomal protein L11 [K02867]
rplL (PS467_23815): (GenBank) 50S ribosomal protein L7/L12 [K02935]
rplM (PS467_24215): (GenBank) 50S ribosomal protein L13 [K02871]
rplN (PS467_24070): (GenBank) 50S ribosomal protein L14 [K02874]
rplO (PS467_24115): (GenBank) 50S ribosomal protein L15 [K02876]
rplP (PS467_24055): (GenBank) 50S ribosomal protein L16 [K02878]
rplQ (PS467_24165): (GenBank) 50S ribosomal protein L17 [K02879]
rplR (PS467_24100): (GenBank) 50S ribosomal protein L18 [K02881]
rplS (PS467_29360): (GenBank) 50S ribosomal protein L19 [K02884]
rplT (PS467_33245): (GenBank) 50S ribosomal protein L20 [K02887]
rplU (PS467_15005): (GenBank) 50S ribosomal protein L21 [K02888]
rplV (PS467_24045): (GenBank) 50S ribosomal protein L22 [K02890]
rplW (PS467_24030): (GenBank) 50S ribosomal protein L23 [K02892]
rplX (PS467_24075): (GenBank) 50S ribosomal protein L24 [K02895]
PS467_25660: 50S ribosomal protein L25/general stress protein Ctc [K02897]
rpmA (PS467_15000): (GenBank) 50S ribosomal protein L27 [K02899]
rpmB (PS467_06255): (GenBank) 50S ribosomal protein L28 [K02902]
rpmB (PS467_29185): (GenBank) 50S ribosomal protein L28 [K02902]
rpmC (PS467_24060): (GenBank) 50S ribosomal protein L29 [K02904]
rpmD (PS467_24110): (GenBank) 50S ribosomal protein L30 [K02907]
PS467_06245: type B 50S ribosomal protein L31 [K02909]
rpmE (PS467_28005): (GenBank) 50S ribosomal protein L31 [K02909]
rpmF (PS467_07985): (GenBank) 50S ribosomal protein L32 [K02911]
rpmF (PS467_29220): (GenBank) 50S ribosomal protein L32 [K02911]
rpmG (PS467_06250): (GenBank) 50S ribosomal protein L33 [K02913]
rpmG (PS467_23750): (GenBank) 50S ribosomal protein L33 [K02913]
rpmH (PS467_21305): (GenBank) 50S ribosomal protein L34 [K02914]
rpmI (PS467_33240): (GenBank) 50S ribosomal protein L35 [K02916]
rpmJ (PS467_24140): (GenBank) 50S ribosomal protein L36 [K02919]
